L-phenylalanine biosynthesis in Acidocella aminolytica 101 = DSM 11237

Class: Amino-acid biosynthesis. Proteins placed by automatic annotation (unreviewed entries).

Sub-pathway: phenylpyruvate from prephenate
Step 1 of 1: prephenate dehydratase (EC 4.2.1.51). Genes: Aam_034_076 (A0A0D6PE32)
  prephenate + H(+) = 3-phenylpyruvate + CO2 + H2O [RHEA:21648]
